One subsystem of AGORA2 Enterococcus gallinarum ERR2221324, a genome-scale metabolic model of Enterococcus gallinarum ERR2221324, version 2.01: 18 reactions and 4 genes.

1. Hydrolysis of L-alanyl-L-aspartate, EC 3.4.11.23
   L-alanyl-L-aspartate + Water <-> L-alanine + L-aspartate  (cytosol)
   Genes: ERR2221324.contigs.RAST.CDS.365 or (ERR2221324.contigs.RAST.CDS.3380 or ERR2221324.contigs.RAST.CDS.2791) or ERR2221324.contigs.RAST.CDS.2633
   MetaNetX MNXR63966

2. Hydrolysis of L-alanyl-L-glutamine, EC 3.4.11.23
   L-alanyl-L-glutamine + Water <-> L-alanine + L-glutamine  (cytosol)
   Genes: ERR2221324.contigs.RAST.CDS.365 or (ERR2221324.contigs.RAST.CDS.2791 or ERR2221324.contigs.RAST.CDS.3380) or ERR2221324.contigs.RAST.CDS.2633
   MetaNetX MNXR63967

3. Hydrolysis of L-alanyl-L-glutamate, EC 3.4.11.23
   L-alanyl-L-glutamate + Water <-> L-alanine + L-glutamate  (cytosol)
   Genes: ERR2221324.contigs.RAST.CDS.365 or (ERR2221324.contigs.RAST.CDS.2791 or ERR2221324.contigs.RAST.CDS.3380) or ERR2221324.contigs.RAST.CDS.2633
   MetaNetX MNXR46338

4. Hydrolysis of L-alanylglycine, EC 3.4.11.23
   L-alanylglycine + Water <-> L-alanine + Glycine  (cytosol)
   Genes: ERR2221324.contigs.RAST.CDS.365 or (ERR2221324.contigs.RAST.CDS.3380 or ERR2221324.contigs.RAST.CDS.2791) or ERR2221324.contigs.RAST.CDS.2633
   MetaNetX MNXR63968

5. Hydrolysis of L-alanyl-L-histidine, EC 3.4.11.23
   L-alanyl-L-histidine + Water <-> L-alanine + L-histidine  (cytosol)
   Genes: ERR2221324.contigs.RAST.CDS.365 or (ERR2221324.contigs.RAST.CDS.2791 or ERR2221324.contigs.RAST.CDS.3380) or ERR2221324.contigs.RAST.CDS.2633
   MetaNetX MNXR63969

6. Hydrolysis of L-alanyl-L-leucine, EC 3.4.11.23
   L-alanyl-L-leucine + Water <-> L-alanine + L-leucine  (cytosol)
   Genes: ERR2221324.contigs.RAST.CDS.365 or (ERR2221324.contigs.RAST.CDS.2791 or ERR2221324.contigs.RAST.CDS.3380) or ERR2221324.contigs.RAST.CDS.2633
   MetaNetX MNXR14387

7. Hydrolysis of L-alanyl-L-threonine, EC 3.4.11.23
   L-alanyl-L-threonine + Water <-> L-alanine + L-threonine  (cytosol)
   Genes: ERR2221324.contigs.RAST.CDS.365 or (ERR2221324.contigs.RAST.CDS.2791 or ERR2221324.contigs.RAST.CDS.3380) or ERR2221324.contigs.RAST.CDS.2633
   MetaNetX MNXR80879

8. Hydrolysis of L-methionyl-L-alanine, EC 3.4.11.23
   Water + L-methionyl-L-alanine <-> L-alanine + L-methionine  (cytosol)
   Genes: ERR2221324.contigs.RAST.CDS.365 or (ERR2221324.contigs.RAST.CDS.2791 or ERR2221324.contigs.RAST.CDS.3380) or ERR2221324.contigs.RAST.CDS.2633
   MetaNetX MNXR80876

9. Hydrolysis of Glycyl-L-methionine, EC 3.4.11.23
   Glycyl-L-methionine + Water <-> Glycine + L-methionine  (cytosol)
   Genes: ERR2221324.contigs.RAST.CDS.365 or (ERR2221324.contigs.RAST.CDS.3380 or ERR2221324.contigs.RAST.CDS.2791) or ERR2221324.contigs.RAST.CDS.2633
   MetaNetX MNXR63965

10. Hydrolysis of Glycyl-L-asparagine, EC 3.4.11.23
   Glycyl-L-asparagine + Water <-> L-asparagine + Glycine  (cytosol)
   Genes: ERR2221324.contigs.RAST.CDS.365 or (ERR2221324.contigs.RAST.CDS.3380 or ERR2221324.contigs.RAST.CDS.2791) or ERR2221324.contigs.RAST.CDS.2633
   MetaNetX MNXR63971

11. Hydrolysis of Glycyl-L-aspartate, EC 3.4.11.23
   Glycyl-L-aspartate + Water <-> L-aspartate + Glycine  (cytosol)
   Genes: ERR2221324.contigs.RAST.CDS.365 or (ERR2221324.contigs.RAST.CDS.2791 or ERR2221324.contigs.RAST.CDS.3380) or ERR2221324.contigs.RAST.CDS.2633
   MetaNetX MNXR63975

12. Hydrolysis of Glycyl-L-glutamine, EC 3.4.11.23
   Glycyl-L-glutamine + Water <-> L-glutamine + Glycine  (cytosol)
   Genes: ERR2221324.contigs.RAST.CDS.365 or (ERR2221324.contigs.RAST.CDS.2791 or ERR2221324.contigs.RAST.CDS.3380) or ERR2221324.contigs.RAST.CDS.2633
   MetaNetX MNXR63972

13. Hydrolysis of Glycyl-L-glutamate, EC 3.4.11.23
   Glycyl-L-glutamate + Water <-> L-glutamate + Glycine  (cytosol)
   Genes: ERR2221324.contigs.RAST.CDS.365 or (ERR2221324.contigs.RAST.CDS.2791 or ERR2221324.contigs.RAST.CDS.3380) or ERR2221324.contigs.RAST.CDS.2633
   MetaNetX MNXR63973

14. Hydrolysis of Glycylleucine, EC 3.4.11.2
   Glycylleucine + Water <-> Glycine + L-leucine  (cytosol)
   Genes: ERR2221324.contigs.RAST.CDS.365 or (ERR2221324.contigs.RAST.CDS.2791 or ERR2221324.contigs.RAST.CDS.3380) or ERR2221324.contigs.RAST.CDS.2633
   MetaNetX MNXR100349

15. Hydrolysis of Glycylphenylalanine, EC 3.4.11.2
   Glycylphenylalanine + Water <-> Glycine + L-phenylalanine  (cytosol)
   Genes: ERR2221324.contigs.RAST.CDS.365 or (ERR2221324.contigs.RAST.CDS.2791 or ERR2221324.contigs.RAST.CDS.3380) or ERR2221324.contigs.RAST.CDS.2633
   MetaNetX MNXR100357

16. Hydrolysis of Prolylglycine, EC 3.4.13.18
   Glycylproline + Water <-> Glycine + L-proline  (cytosol)
   Genes: ERR2221324.contigs.RAST.CDS.365 or (ERR2221324.contigs.RAST.CDS.3380 or ERR2221324.contigs.RAST.CDS.2791) or ERR2221324.contigs.RAST.CDS.2633
   MetaNetX MNXR100360

17. Hydrolysis of Glycyl-L-tyrosine, EC 3.4.11.23
   Glycyl-L-tyrosine + Water <-> Glycine + L-tyrosine  (cytosol)
   Genes: ERR2221324.contigs.RAST.CDS.365 or (ERR2221324.contigs.RAST.CDS.3380 or ERR2221324.contigs.RAST.CDS.2791) or ERR2221324.contigs.RAST.CDS.2633
   MetaNetX MNXR29607

18. Gly-Cys aminopeptidase
   Gly-Cys + Water -> L-cysteine + Glycine  (cytosol)
   Genes: ERR2221324.contigs.RAST.CDS.365 or (ERR2221324.contigs.RAST.CDS.2791 or ERR2221324.contigs.RAST.CDS.3380) or ERR2221324.contigs.RAST.CDS.2633
   MetaNetX MNXR29604

Subsystem: Peptide metabolism